# Carbohydrate metabolism > sucrose metabolism > triose-phosphate translocation > triose phosphate:phosphate translocator

Organism: Pisum sativum
Source: MapMan bin assignment (PLAZA 5.0)

Genes assigned to this bin (2):
- Psat7g116120
- Psat2g129680

Identifier: 3.1.1.1
Parent bin: Carbohydrate metabolism > sucrose metabolism > triose-phosphate translocation
